A KEGG organism pathway
Organism: Pseudoliparis swirei (Mariana hadal snailfish) (Eukaryotes > Animals > Fishes > other Teleostei)
Derived from the reference map by orthology, which does not show that the pathway is active here.

## Genes
  130199527: membrane cofactor protein-like isoform X1 [K04007]
  130211345: uncharacterized protein LOC130211345 [K05413]
  cxadr (130190194): coxsackievirus and adenovirus receptor [K06788]
  vsig8b (130196834): coxsackievirus and adenovirus receptor [K06788]
  130205662: coxsackievirus and adenovirus receptor [K06788]

This pathway is Virion - Adenovirus - Pseudoliparis swirei (Mariana hadal snailfish).
KEGG pathway pswi03267
Class: Genetic Information Processing > Information processing in viruses
